Acetyl-CoA biosynthesis in Burkholderia ambifaria AMMD

Class: Metabolic intermediate biosynthesis. Proteins placed by automatic annotation (unreviewed entries).

Sub-pathway: acetyl-CoA from acetate
Step 1 of 2: acetate kinase (EC 2.7.2.1). Genes: ackA (Bamb_3816, Q0B903)
  acetate + ATP = acetyl phosphate + ADP [RHEA:11352]
